Predicted complex NAV2-NAV3-PDX1
Organism: Homo sapiens
Complex Portal accession: CPX-15393

Components:
- PDX1 (Pancreas/duodenum homeobox protein 1, UniProt P52945)
- NAV3 (Neuron navigator 3, UniProt Q8IVL0)
- NAV2 (Neuron navigator 2, UniProt Q8IVL1)

hu.MAP: huMAP3_03949.1
Evidence: machine learning method evidence used in automatic assertion (ECO:0008004)